Nitrate reduction (assimilation) in Photobacterium aquimaris

Class: Nitrogen metabolism. Proteins placed by automatic annotation (unreviewed entries).

Other members. Genes: nasD_1 (PAQU9191_00193, A0A1Y6KV67), nasD_2 (PAQU9191_03811, A0A1Y6L557)
